Organism: Panicum hallii
Source: MapMan bin assignment (PLAZA 5.0)

Genes assigned to this bin (5):
Pahal.6G092400, Pahal.4G032000, Pahal.7G319900, Pahal.8G246500, Pahal.4G053600

MapMan bin: Multi-process regulation > Rop-GTPase regulatory system > GTPase interactive protein kinase (RBK/RRK)
Identifier: 27.4.7
Parent bin: Multi-process regulation > Rop-GTPase regulatory system
